Myo-inositol biosynthesis in Phascolarctos cinereus

Class: Polyol metabolism. Proteins placed by automatic annotation (unreviewed entries).

Sub-pathway: myo-inositol from D-glucose 6-phosphate
Step 1 of 2: inositol-3-phosphate synthase (EC 5.5.1.4). Genes: ISYNA1 (A0A6P5M861)
  D-glucose 6-phosphate = 1D-myo-inositol 3-phosphate [RHEA:10716]
Step 2 of 2: inositol-phosphate phosphatase (EC 3.1.3.25). Genes: IMPA2 (A0A6P5K6Z9)
  a myo-inositol phosphate + H2O = myo-inositol + phosphate [RHEA:24056]
Step 2 of 2: inositol-phosphate phosphatase (EC 3.1.3.25); D-galactose 1-phosphate phosphatase (EC 3.1.3.94). Genes: IMPA1 (A0A6P5KZI5)
  a myo-inositol phosphate + H2O = myo-inositol + phosphate [RHEA:24056]
  1D-myo-inositol 1-phosphate + H2O = myo-inositol + phosphate [RHEA:27670]
  1D-myo-inositol 5-phosphate + H2O = myo-inositol + phosphate [RHEA:44156]
  glycerol 2-phosphate + H2O = glycerol + phosphate [RHEA:13105]
  alpha-D-glucose 1-phosphate + H2O = D-glucose + phosphate [RHEA:19933]
  1D-myo-inositol 3-phosphate + H2O = myo-inositol + phosphate [RHEA:30739]
  1D-myo-inositol 6-phosphate + H2O = myo-inositol + phosphate [RHEA:44160]
  1D-myo-inositol 4-phosphate + H2O = myo-inositol + phosphate [RHEA:30735]
  1D-myo-inositol 2-phosphate + H2O = myo-inositol + phosphate [RHEA:44152]
  alpha-D-galactose 1-phosphate + H2O = D-galactose + phosphate [RHEA:29315]
  adenosine 2'-phosphate + H2O = adenosine + phosphate [RHEA:37343]
  scyllo-inositol 1-phosphate + H2O = scyllo-inositol + phosphate [RHEA:82131]
  D-glucose 6-phosphate + H2O = D-glucose + phosphate [RHEA:16689]
  beta-D-fructose 1-phosphate + H2O = D-fructose + phosphate [RHEA:35603]
Step 2 of 2: inositol-phosphate phosphatase (EC 3.1.3.25); D-galactose 1-phosphate phosphatase (EC 3.1.3.94). Genes: IMPA1 (A0A6P5KZL4)
  a myo-inositol phosphate + H2O = myo-inositol + phosphate [RHEA:24056]
  1D-myo-inositol 6-phosphate + H2O = myo-inositol + phosphate [RHEA:44160]
  alpha-D-glucose 1-phosphate + H2O = D-glucose + phosphate [RHEA:19933]
  adenosine 2'-phosphate + H2O = adenosine + phosphate [RHEA:37343]
  1D-myo-inositol 1-phosphate + H2O = myo-inositol + phosphate [RHEA:27670]
  1D-myo-inositol 2-phosphate + H2O = myo-inositol + phosphate [RHEA:44152]
  alpha-D-galactose 1-phosphate + H2O = D-galactose + phosphate [RHEA:29315]
  1D-myo-inositol 5-phosphate + H2O = myo-inositol + phosphate [RHEA:44156]
  1D-myo-inositol 3-phosphate + H2O = myo-inositol + phosphate [RHEA:30739]
  1D-myo-inositol 4-phosphate + H2O = myo-inositol + phosphate [RHEA:30735]
  glycerol 2-phosphate + H2O = glycerol + phosphate [RHEA:13105]
  beta-D-fructose 1-phosphate + H2O = D-fructose + phosphate [RHEA:35603]
  D-glucose 6-phosphate + H2O = D-glucose + phosphate [RHEA:16689]
  scyllo-inositol 1-phosphate + H2O = scyllo-inositol + phosphate [RHEA:82131]
